MapMan bin: RNA biosynthesis > RNA polymerase II-dependent transcription > transcription initiation > TFIIa basal transcription factor heterodimer > small subunit
Species: Calamus simplicifolius
Database: MapMan bin assignment (PLAZA 5.0)
Identifier: 15.3.3.1.2
Parent bin: RNA biosynthesis > RNA polymerase II-dependent transcription > transcription initiation > TFIIa basal transcription factor heterodimer

Genes assigned to this bin (3):
- CALSI_Maker00030680
- CALSI_Maker00036185
- CALSI_Maker00050303
